Selenocysteinyl-tRNA(Sec) biosynthesis in Saccharopolyspora hordei

Class: Aminoacyl-tRNA biosynthesis. Proteins placed by automatic annotation (unreviewed entries).

Sub-pathway: L-seryl-tRNA(Sec) from L-serine and tRNA(Sec)
Step 1 of 1: serine--tRNA ligase (EC 6.1.1.11). Genes: serS (HNR68_000543, A0A853AI06)
  tRNA(Sec) + L-serine + ATP = L-seryl-tRNA(Sec) + AMP + diphosphate + H(+) [RHEA:42580]
  tRNA(Ser) + L-serine + ATP = L-seryl-tRNA(Ser) + AMP + diphosphate + H(+) [RHEA:12292]

Sub-pathway: selenocysteinyl-tRNA(Sec) from L-seryl-tRNA(Sec) (bacterial route)
Step 1 of 1: L-seryl-tRNA(Sec) selenium transferase (EC 2.9.1.1). Genes: selA (HNR68_003216, A0A853ALC0)
  L-seryl-tRNA(Sec) + selenophosphate + H(+) = L-selenocysteinyl-tRNA(Sec) + phosphate [RHEA:22728]
